A KEGG organism pathway
Organism: Salipaludibacillus sp. LMS25 (Prokaryotes > Bacteria > Bacilli > Salipaludibacillus)
Genes are placed on KEGG's reference pathway by orthology. The organism may not use every step.

## Reactions
- 3-Hydroxyanthranilate => Cinnavalininate. 2 3-Hydroxyanthranilate + 4 Oxygen <=> Cinnavalininate + 2 Superoxide + 2 Hydrogen peroxide + 2 H+ (R02670, EC 1.11.1.21). Catalysed by catalase-peroxidase: katG (MM221_14365).
- Indole-3-acetaldehyde => Indole-3-acetate. Indole-3-acetaldehyde + NAD+ + H2O <=> Indole-3-acetate + NADH + H+ (R02678, EC 1.2.1.3). Catalysed by aldehyde dehydrogenase (NAD+): MM221_04170, MM221_15210.
- 2-Oxoadipate => Glutaryl-CoA. 2-Oxoadipate + CoA + NAD+ <=> Glutaryl-CoA + CO2 + NADH + H+ (R01933, EC 1.2.1.-). Catalysed by dihydrolipoyl dehydrogenase: lpdA (MM221_01185), lpdA (MM221_10225), lpdA (MM221_18415); 2-oxoglutarate dehydrogenase E2 component (dihydrolipoamide succinyltransferase): odhB (MM221_19580).
- 5-Hydroxyindoleacetaldehyde => 5-Hydroxyindoleacetate. 5-Hydroxyindoleacetaldehyde + NAD+ + H2O <=> 5-Hydroxyindoleacetate + H+ + NADH (R04903, EC 1.2.1.3). Catalysed by aldehyde dehydrogenase (NAD+): MM221_04170, MM221_15210.

The pathway described above: Tryptophan metabolism - Salipaludibacillus sp. LMS25
KEGG pathway slms00380
Class: Metabolism > Amino acid metabolism
